# Nucleotide metabolism > purines > GMP biosynthesis > IMP dehydrogenase (IMPDH)

Organism: Selaginella moellendorffii
Source: MapMan bin assignment (PLAZA 5.0)

Genes assigned to this bin (1):
- SMO361G0668

Identifier: 6.1.2.2
Parent bin: Nucleotide metabolism > purines > GMP biosynthesis
